# Coenzyme metabolism > thiamine pyrophosphate biosynthesis > thiazole biosynthesis

Organism: Cucumis sativus L.
Source: MapMan bin assignment (PLAZA 5.0)

Coenzyme metabolism > thiamine pyrophosphate biosynthesis > thiazole biosynthesis > biosynthetic protein (Thi4) (1):
CsaV3_3G005340

Coenzyme metabolism > thiamine pyrophosphate biosynthesis > thiazole biosynthesis > hydoxyethylthiazole kinase (1):
- CsaV3_3G011380

Identifier: 7.2.2
Parent bin: Coenzyme metabolism > thiamine pyrophosphate biosynthesis
Child terms with annotated genes: Coenzyme metabolism > thiamine pyrophosphate biosynthesis > thiazole biosynthesis > biosynthetic protein (Thi4) (1); Coenzyme metabolism > thiamine pyrophosphate biosynthesis > thiazole biosynthesis > hydoxyethylthiazole kinase (1)
